CTP biosynthesis via de novo pathway in Polymorphum gilvum SL003B-26A1

Class: Pyrimidine metabolism. Proteins placed by automatic annotation (unreviewed entries).

Sub-pathway: UDP from UMP (UMPK route)
Step 1 of 1: UMP kinase (EC 2.7.4.22). Genes: pyrH (SL003B_2095, F2IY17)
  UMP + ATP = UDP + ADP [RHEA:24400]

Sub-pathway: CTP from UDP
Step 2 of 2: CTP synthase (glutamine hydrolyzing) (EC 6.3.4.2). Genes: pyrG (SL003B_2188, F2IYZ8)
  UTP + L-glutamine + ATP + H2O = CTP + L-glutamate + ADP + phosphate + 2 H(+) [RHEA:26426]
  L-glutamine + H2O = L-glutamate + NH4(+) [RHEA:15889]
  UTP + NH4(+) + ATP = CTP + ADP + phosphate + 2 H(+) [RHEA:16597]
